MapMan bin: Cytoskeleton organisation > actin and tubulin folding > CCT chaperonin folding complex > subunit epsilon (CCT5)
Species: Panicum hallii
Database: MapMan bin assignment (PLAZA 5.0)
Identifier: 20.3.1.5
Parent bin: Cytoskeleton organisation > actin and tubulin folding > CCT chaperonin folding complex

Genes assigned to this bin (2):
- Pahal.4G110200
- Pahal.2G010500
